S-adenosylmethioninamine biosynthesis in Dictyoglomus thermophilum H-6-12

Class: Amine and polyamine biosynthesis. Proteins placed by automatic annotation (unreviewed entries).

Sub-pathway: S-adenosylmethioninamine from S-adenosyl-L-methionine
Step 1 of 1: adenosylmethionine decarboxylase (EC 4.1.1.50). Genes: speH (DICTH_1351, B5YF62)
  S-adenosyl-L-methionine + H(+) = S-adenosyl 3-(methylsulfanyl)propylamine + CO2 [RHEA:15981]
